Organism: Bos taurus

Inferred computationally, by protein orthology, from the curated human pathway; names of forms and residue numbers follow that pathway's proteins.

Steps, following the curated links (steps without a link are placed after those that make their inputs):

Step 1: Formation of clathrin coated vesicle
SH3GL2 [plasma membrane] + GTP [cytosol] + L1:clathrin-coated vesicle [plasma membrane] => Pi [cytosol] + GDP [cytosol] + L1:AP-2 Clathrin complex [clathrin-coated endocytic vesicle]
Enzyme or catalyst: Dynamin-1/2/3 [plasma membrane], GTPase activity (EC 3.6.5.-)
Where:
  L1:clathrin-coated vesicle = complex of Ghost homologue of L1CAM, Clathrin:AP-2 complex
  Clathrin:AP-2 complex = complex of AP-2 complex, Clathrin
  AP-2 complex = complex of Adaptor protein complex 2 (AP-2) large adaptins, AP2M1, AP2S1, AP2B1
  Adaptor protein complex 2 (AP-2) large adaptins = any of AP2A1, AP2A2(1-939)
  Clathrin = complex of 3 CLTC, 3 CLTA
  L1:AP-2 Clathrin complex = complex of SH3GL2, Ghost homologue of L1CAM, Clathrin:AP-2 complex
  Dynamin-1/2/3 = any of DNM1, DNM3, A0A3Q1MSP7
References, PMID: 9651214, 14709786

Step 2: Transport of L1 into endosomes
L1:AP-2 Clathrin complex => L1:AP-2 Clathrin complex
Compartment: clathrin-coated endocytic vesicle
References, PMID: 9651214, 10804209, 16330023
Next: step 3

Step 3: Phosphorylation of L1 by ERK
p-T185,Y187-MAPK1 [cytosol] + L1:AP-2 Clathrin complex [clathrin-coated endocytic vesicle] + ATP [cytosol] => ADP [cytosol] + pL1 (S1204, 1248):ERK2:clathrin-dynamin complex [endosome]
Enzyme or catalyst: p-T185,Y187-MAPK1 [cytosol], MAP kinase activity (EC 2.7.11.24)
Where:
  p-T185,Y187-MAPK1: with O-phospho-L-threonine at 185, O4'-phospho-L-tyrosine at 187
  pL1 (S1204, 1248):ERK2:clathrin-dynamin complex = complex of SH3GL2, Ghost homologue of p-S1204,S1248-L1CAM, p-T185,Y187-MAPK1, Clathrin:AP-2 complex
References, PMID: 17151951, 10818153, 10608864

Genes (12): A0A3Q1MSP7, AP2A1, AP2A2, AP2B1, AP2M1, AP2S1, CLTA, CLTC, DNM1, DNM3, MAPK1, SH3GL2

Name of the pathway: Recycling pathway of L1
Reactome R-BTA-437239

Parent pathway: L1CAM interactions

References, PMID: 10804209, 11717353, 14709786